L-proline degradation into L-glutamate in Solimicrobium silvestre

Class: Amino-acid degradation. Proteins placed by automatic annotation (unreviewed entries).

Sub-pathway: L-glutamate from L-proline
Step 2 of 2: L-glutamate gamma-semialdehyde dehydrogenase (EC 1.2.1.88); proline dehydrogenase (EC 1.5.5.2). Genes: S2091_4712 (A0A2S9GS95)
  L-glutamate 5-semialdehyde + NAD(+) + H2O = L-glutamate + NADH + 2 H(+) [RHEA:30235]
  L-proline + a quinone = (S)-1-pyrroline-5-carboxylate + a quinol + H(+) [RHEA:23784]
